Organism: Davidia involucrata
Source: MapMan bin assignment (PLAZA 5.0)

Genes assigned to this bin (2):
- Dinv26816
- Dinv39964

MapMan bin: RNA processing > pre-mRNA splicing > U2-type-intron-specific major spliceosome > U2 small nuclear ribonucleoprotein particle (snRNP) > splicing factor 3B complex > component SF3B4
Identifier: 16.2.1.2.4.4
Parent bin: RNA processing > pre-mRNA splicing > U2-type-intron-specific major spliceosome > U2 small nuclear ribonucleoprotein particle (snRNP) > splicing factor 3B complex
